Fructose and mannose metabolism - Saccharopolyspora erythraea
KEGG pathway sen00051
Organism: Saccharopolyspora erythraea (Prokaryotes > Bacteria > Actinomycetota > Saccharopolyspora)
Derived from the reference map by orthology, which does not show that the pathway is active here.
Class: Metabolism > Carbohydrate metabolism

GDP-Man biosynthesis, Fru-6P => GDP-Man (module M01000, complete in this genome)
Step 1: D-Fructose 6-phosphate <=> D-Mannose 6-phosphate. D-Mannose 6-phosphate <=> D-Fructose 6-phosphate (R00772, EC 5.3.1.8). Catalysed by mannose-6-phosphate isomerase: manA (SACE_6227), manA (SACE_6457).
Step 2: D-Mannose 6-phosphate <=> D-Mannose 1-phosphate (R01818, EC 5.4.2.8). Catalysed by phosphomannomutase: pmmB (SACE_6548), manB (SACE_6460).
Step 3: D-Mannose 1-phosphate => GDP-mannose. GTP + D-Mannose 1-phosphate <=> Diphosphate + GDP-mannose (R00885, EC 2.7.7.13). Catalysed by mannose-1-phosphate guanylyltransferase: manB (SACE_6470).

Further reactions
* D-Fructose => D-Fructose 6-phosphate. ATP + D-Fructose <=> ADP + D-Fructose 6-phosphate (R00760, EC 2.7.1.4). Catalysed by fructokinase: cscK (SACE_0647).
* D-Fructose 6-phosphate => D-Fructose 1,6-bisphosphate. ATP + D-Fructose 6-phosphate <=> ADP + D-Fructose 1,6-bisphosphate (R00756, EC 2.7.1.11). Catalysed by ATP-dependent phosphofructokinase / diphosphate-dependent phosphofructokinase: pfkA (SACE_1704).
* D-Fructose 1,6-bisphosphate => D-Fructose 6-phosphate. D-Fructose 1,6-bisphosphate + H2O <=> D-Fructose 6-phosphate + Orthophosphate (R00762, EC 3.1.3.11). Catalysed by fructose 1,6-bisphosphate aldolase/phosphatase: SACE_2420; fructose-1,6-bisphosphatase II: glpX (SACE_0934).
* D-Fructose 6-phosphate <=> D-Fructose 1,6-bisphosphate. Diphosphate + D-Fructose 6-phosphate <=> Orthophosphate + D-Fructose 1,6-bisphosphate (R00764, EC 2.7.1.90). Catalysed by ATP-dependent phosphofructokinase / diphosphate-dependent phosphofructokinase: pfkA.
* D-Fructose 1,6-bisphosphate <=> D-Glyceraldehyde 3-phosphate. D-Fructose 1,6-bisphosphate <=> Glycerone phosphate + D-Glyceraldehyde 3-phosphate (R01068, EC 4.1.2.13). Catalysed by fructose 1,6-bisphosphate aldolase/phosphatase: SACE_2420; fructose-bisphosphate aldolase, class II: agaY (SACE_6318), fba (SACE_7180).
* D-Glyceraldehyde 3-phosphate <=> Glycerone phosphate (R01015, EC 5.3.1.1). Catalysed by triosephosphate isomerase (TIM): tpiA (SACE_2145).
* D-Fructose 1-phosphate <=> Glycerone phosphate + D-Glyceraldehyde (R02568, EC 4.1.2.13). Catalysed by fructose 1,6-bisphosphate aldolase/phosphatase: SACE_2420; fructose-bisphosphate aldolase, class II: agaY, fba.
* D-Fructose 1-phosphate => D-Fructose 1,6-bisphosphate. ATP + D-Fructose 1-phosphate <=> ADP + D-Fructose 1,6-bisphosphate (R13203, EC 2.7.1.56). Catalysed by 1-phosphofructokinase: fruB (SACE_2273).
* D-Fructose => D-Fructose 1-phosphate. Protein N(pi)-phospho-L-histidine + D-Fructose <=> Protein histidine + D-Fructose 1-phosphate (R03232, EC 2.7.1.202). Catalysed by fructose PTS system EIIA component: fruA (SACE_2274); fructose PTS system EIIBC or EIIC component: SACE_2275.
* (beta-D-Mannuronate)n <=> (Alginate)n (R08693, EC 5.1.3.37). Catalysed by mannuronan 5-epimerase: SACE_3182.
* Fructan => D-Fructose. Fructan(n+1) + H2O <=> D-Fructose + Fructan(n) (R00879, EC 3.2.1.80). Catalysed by fructan beta-fructosidase: sacC (SACE_2277).
* L-Rhamnose <=> L-Rhamnulose (R02437, EC 5.3.1.14). Catalysed by L-rhamnose isomerase / sugar isomerase: xylA (SACE_4105).
* L-Rhamnulose => L-Rhamnulose 1-phosphate. ATP + L-Rhamnulose <=> ADP + L-Rhamnulose 1-phosphate (R03014, EC 2.7.1.5). Catalysed by rhamnulokinase: rhaB (SACE_4103).
* L-Rhamnonate => 2-Dehydro-3-deoxy-L-rhamnonate. L-Rhamnonate <=> 2-Dehydro-3-deoxy-L-rhamnonate + H2O (R03774, EC 4.2.1.90). Catalysed by L-rhamnonate dehydratase: SACE_5860.
* L-Fucose <=> L-Fuculose (R03163, EC 5.3.1.25, 5.3.1.3). Catalysed by L-fucose/D-arabinose isomerase: SACE_0948.
* L-Fuculose 1-phosphate => (S)-Lactaldehyde + Glycerone phosphate. L-Fuculose 1-phosphate <=> Glycerone phosphate + (S)-Lactaldehyde (R02262, EC 4.1.2.17). Catalysed by L-fuculose-phosphate aldolase: fucA (SACE_5215).
* D-Allose 6-phosphate <=> D-Allulose 6-phosphate (R09030, EC 5.3.1.6). Catalysed by ribose 5-phosphate isomerase B: rpi (SACE_1349), SACE_4764, SACE_5216.
* L-Fucose => L-Fucono-1,5-lactone. L-Fucose + NAD+ <=> L-Fucono-1,5-lactone + NADH + H+ (R08926, EC 1.1.1.122). Catalysed by D-threo-aldose 1-dehydrogenase: SACE_3934.
* L-Fucono-1,5-lactone => L-Fuconate. L-Fucono-1,5-lactone + H2O <=> L-Fuconate (R10689, EC 3.1.1.120). Catalysed by L-fucono-1,5-lactonase: SACE_0497.
* L-Fuconate => 2-Dehydro-3-deoxy-L-fuconate. L-Fuconate <=> 2-Dehydro-3-deoxy-L-fuconate + H2O (R03688, EC 4.2.1.68). Catalysed by L-fuconate dehydratase: SACE_3937, SACE_1998.
* D-Mannitol 1-phosphate <=> Mannitol. D-Mannitol 1-phosphate + H2O <=> Mannitol + Orthophosphate (R02167, EC 3.1.3.22). Catalysed by mannitol-1-/sugar-/sorbitol-6-phosphatase: yfbT (SACE_1848).

Modules complete in this genome
* GDP-Man biosynthesis, Fru-6P => GDP-Man (M01000)
